Phytohormone action > signalling peptides > CRP (cysteine-rich-peptide) category > EPF/EPFL-peptide activity > EPF-peptide receptor (TMM)
Setaria italica, MapMan bin assignment (PLAZA 5.0)

Identifier: 11.10.2.3.3
Parent bin: Phytohormone action > signalling peptides > CRP (cysteine-rich-peptide) category > EPF/EPFL-peptide activity

Genes assigned to this bin (1):
- Seita.5G231700
